PRPP biosynthesis I

Organism: Aegilops tauschii
Source: Plant Reactome R-ATA-1119278

Inferred computationally, by protein orthology, from the curated rice pathway; names of forms and residue numbers follow that pathway's proteins.

Parent pathway: Nucleotide metabolism

Steps:

Step 1. ribose-phosphate diphosphokinase
Inputs: ATP + R5P
Outputs: AMP + PRPP
Compartment: cytosol
Catalyst: ribose phosphate diphosphokinase, ribose phosphate diphosphokinase activity (EC 2.7.6.1)
Where:
  R5P = D-ribofuranose 5-phosphate(2-)
  PRPP = 5-O-phosphonato-alpha-D-ribofuranosyl diphosphate(5-)
  ribose phosphate diphosphokinase = any of LOC109742413, LOC109746322, AET6Gv20216000

Participating genes (3): AET6Gv20216000, LOC109742413, LOC109746322